Organism: Lactuca sativa
Source: MapMan bin assignment (PLAZA 5.0)

Genes assigned to this bin (2):
- Lsat_1_v5_gn_9_45861
- Lsat_1_v5_gn_9_45920

MapMan bin: RNA processing > pre-mRNA splicing > spliceosome-associated non-snRNP MOS4-associated complex (MAC) > associated components > component Prp17
Identifier: 16.2.5.2.11
Parent bin: RNA processing > pre-mRNA splicing > spliceosome-associated non-snRNP MOS4-associated complex (MAC) > associated components
